Isopentenyl diphosphate biosynthesis via DXP pathway in Brunnivagina elsteri CCALA 953

Class: Isoprenoid biosynthesis. Proteins placed by automatic annotation (unreviewed entries).

Sub-pathway: isopentenyl diphosphate from 1-deoxy-D-xylulose 5-phosphate
Step 1 of 6: 1-deoxy-D-xylulose-5-phosphate reductoisomerase (EC 1.1.1.267). Genes: dxr (CK510_10960, A0A2A2TK50)
  2-C-methyl-D-erythritol 4-phosphate + NADP(+) = 1-deoxy-D-xylulose 5-phosphate + NADPH + H(+) [RHEA:13717]
Step 2 of 6: 2-C-methyl-D-erythritol 4-phosphate cytidylyltransferase (EC 2.7.7.60). Genes: ispD (CK510_00820, A0A2A2TQA5)
  2-C-methyl-D-erythritol 4-phosphate + CTP + H(+) = 4-CDP-2-C-methyl-D-erythritol + diphosphate [RHEA:13429]
Step 3 of 6: 4-(cytidine 5'-diphospho)-2-C-methyl-D-erythritol kinase (EC 2.7.1.148). Genes: ispE (CK510_26660, A0A2A2TBF6)
  4-CDP-2-C-methyl-D-erythritol + ATP = 4-CDP-2-C-methyl-D-erythritol 2-phosphate + ADP + H(+) [RHEA:18437]
Step 4 of 6: 2-C-methyl-D-erythritol 2,4-cyclodiphosphate synthase (EC 4.6.1.12). Genes: ispF (CK510_10495, A0A2A2TJV5)
  4-CDP-2-C-methyl-D-erythritol 2-phosphate = 2-C-methyl-D-erythritol 2,4-cyclic diphosphate + CMP [RHEA:23864]
Step 5 of 6: (E)-4-hydroxy-3-methylbut-2-enyl-diphosphate synthase (ferredoxin) (EC 1.17.7.1). Genes: ispG (CK510_22345, A0A2A2TDL0)
  (2E)-4-hydroxy-3-methylbut-2-enyl diphosphate + 2 oxidized [2Fe-2S]-[ferredoxin] + H2O = 2-C-methyl-D-erythritol 2,4-cyclic diphosphate + 2 reduced [2Fe-2S]-[ferredoxin] + H(+) [RHEA:26119]
Step 6 of 6: 4-hydroxy-3-methylbut-2-enyl diphosphate reductase (EC 1.17.7.4). Genes: ispH (CK510_02455, A0A2A2TPG2)
  dimethylallyl diphosphate + 2 oxidized [2Fe-2S]-[ferredoxin] + H2O = (2E)-4-hydroxy-3-methylbut-2-enyl diphosphate + 2 reduced [2Fe-2S]-[ferredoxin] + 2 H(+) [RHEA:24825]
  isopentenyl diphosphate + 2 oxidized [2Fe-2S]-[ferredoxin] + H2O = (2E)-4-hydroxy-3-methylbut-2-enyl diphosphate + 2 reduced [2Fe-2S]-[ferredoxin] + 2 H(+) [RHEA:24488]
